Organism: Phyllobacterium endophyticum. Proteins placed by automatic annotation (unreviewed entries).

Sub-pathway: (S)-tetrahydrodipicolinate from L-aspartate
Step 1 of 4: aspartate kinase (EC 2.7.2.4). Genes: CU100_23090 (A0A2P7ALA4)
  L-aspartate + ATP = 4-phospho-L-aspartate + ADP [RHEA:23776]
Step 2 of 4: aspartate-semialdehyde dehydrogenase (EC 1.2.1.11). Genes: asd (CU100_01425, A0A2P7AZ35)
  L-aspartate 4-semialdehyde + phosphate + NADP(+) = 4-phospho-L-aspartate + NADPH + H(+) [RHEA:24284]
Step 3 of 4: 4-hydroxy-tetrahydrodipicolinate synthase (EC 4.3.3.7). Genes: dapA (CU100_13915, A0A2P7AXB9)
  L-aspartate 4-semialdehyde + pyruvate = (2S,4S)-4-hydroxy-2,3,4,5-tetrahydrodipicolinate + H2O + H(+) [RHEA:34171]
Step 4 of 4: 4-hydroxy-tetrahydrodipicolinate reductase (EC 1.17.1.8). Genes: dapB (CU100_02115, A0A2P7AZE3)
  (S)-2,3,4,5-tetrahydrodipicolinate + NADP(+) + H2O = (2S,4S)-4-hydroxy-2,3,4,5-tetrahydrodipicolinate + NADPH + H(+) [RHEA:35331]
  (S)-2,3,4,5-tetrahydrodipicolinate + NAD(+) + H2O = (2S,4S)-4-hydroxy-2,3,4,5-tetrahydrodipicolinate + NADH + H(+) [RHEA:35323]

Sub-pathway: LL-2,6-diaminopimelate from (S)-tetrahydrodipicolinate (succinylase route)
Step 1 of 3: 2,3,4,5-tetrahydropyridine-2,6-dicarboxylate N-succinyltransferase (EC 2.3.1.117). Genes: dapD (CU100_03910, A0A2P7B0A5)
  (S)-2,3,4,5-tetrahydrodipicolinate + succinyl-CoA + H2O = (S)-2-succinylamino-6-oxoheptanedioate + CoA [RHEA:17325]
Step 3 of 3: succinyl-diaminopimelate desuccinylase (EC 3.5.1.18). Genes: dapE (CU100_03930, A0A2P7B0B0)
  N-succinyl-(2S,6S)-2,6-diaminopimelate + H2O = (2S,6S)-2,6-diaminopimelate + succinate [RHEA:22608]

Sub-pathway: DL-2,6-diaminopimelate from LL-2,6-diaminopimelate
Step 1 of 1: diaminopimelate epimerase (EC 5.1.1.7). Genes: dapF (CU100_01280, A0A2P7AZ12)
  (2S,6S)-2,6-diaminopimelate = meso-2,6-diaminopimelate [RHEA:15393]

Sub-pathway: L-lysine from DL-2,6-diaminopimelate
Step 1 of 1: diaminopimelate decarboxylase (EC 4.1.1.20). Genes: lysA (CU100_23365, A0A2P7ALF3)
  meso-2,6-diaminopimelate + H(+) = L-lysine + CO2 [RHEA:15101]

Pathway: L-lysine biosynthesis via DAP pathway (amino-acid biosynthesis) in Phyllobacterium endophyticum.
